# Ascorbate and aldarate metabolism - Malassezia restricta
KEGG pathway mrt00053
Organism: Malassezia restricta (Eukaryotes > Fungi > Basidiomycetes > Malasseziomycetes)
Derived from the reference map by orthology, which does not show that the pathway is active here.
Class: Metabolism > Carbohydrate metabolism

[Reactions]
  UDP-glucose => UDP-glucuronate. UDP-glucose + H2O + 2 NAD+ <=> UDP-glucuronate + 2 NADH + 2 H+ (R00286, EC 1.1.1.22). Catalysed by UDPglucose 6-dehydrogenase: MRET_3557.
  D-Glucuronate <=> L-Gulonate. L-Gulonate + NADP+ <=> D-Glucuronate + NADPH + H+ (R01481, EC 1.1.1.2). Catalysed by alcohol dehydrogenase (NADP+): MRET_1998.
  L-Gulono-1,4-lactone => L-xylo-Hexulonolactone. L-Gulono-1,4-lactone + Oxygen <=> L-xylo-Hexulonolactone + Hydrogen peroxide (R03184, EC 1.1.3.8). Catalysed by L-gulonolactone oxidase: MRET_3192.
  D-Glucuronolactone <=> D-Glucarate. D-Glucuronolactone + NAD+ + 2 H2O <=> D-Glucarate + NADH + H+ (R02957, EC 1.2.1.3). Catalysed by aldehyde dehydrogenase (NAD+): MRET_3625.
  2,5-Dioxopentanoate <=> 2-Oxoglutarate. 2,5-Dioxopentanoate + NADP+ + H2O <=> 2-Oxoglutarate + NADPH + H+ (R00264, EC 1.2.1.3). Catalysed by aldehyde dehydrogenase (NAD+): MRET_3625.
